Organism: Lachnospira eligens ATCC 27750. Proteins placed by automatic annotation (unreviewed entries).

Sub-pathway: AMP from IMP
Step 1 of 2: adenylosuccinate synthase (EC 6.3.4.4). Genes: purA (EUBELI_00495, C4Z3N9), purA (EUBELI_20216, C4Z7T3)
  IMP + L-aspartate + GTP = N(6)-(1,2-dicarboxyethyl)-AMP + GDP + phosphate + 2 H(+) [RHEA:15753]

Pathway: AMP biosynthesis via de novo pathway (purine metabolism) in Lachnospira eligens ATCC 27750.
